One subsystem of EMBL GEMs Rhodanobacter glycinis MO64, a genome-scale metabolic model of Rhodanobacter glycinis MO64: 12 reactions and 13 genes.
The model file names no subsystems; reactions are grouped by the subsystem or pathway that their identifiers have in BiGG, VMH, KEGG or MetaCyc, so a group may be only a fragment of its pathway.

1. Glucose 6-phosphate dehydrogenase, EC 1.1.1.49
   D-Glucose 6-phosphate + NADP+ ⇌ 6-phospho-D-glucono-1,5-lactone + H+ + NADPH  (cytosol)
   Genes: WP_008215145.1 or WP_092702708.1

2. 6-phosphogluconolactonase, EC 3.1.1.31
   6-phospho-D-glucono-1,5-lactone + H2O → 6-Phospho-D-gluconate + H+  (cytosol)
   Genes: WP_092702704.1 or WP_092704585.1

3. 6-phosphogluconate dehydratase, EC 4.2.1.12
   6-Phospho-D-gluconate → 2-Dehydro-3-deoxy-D-gluconate 6-phosphate + H2O  (cytosol)
   Genes: WP_092704587.1

4. 2-dehydro-3-deoxy-phosphogluconate aldolase, EC 4.1.2.55
   2-Dehydro-3-deoxy-D-gluconate 6-phosphate → Glyceraldehyde 3-phosphate + Pyruvate  (cytosol)
   Genes: WP_092704589.1

5. Transaldolase, EC 2.2.1.2
   Glyceraldehyde 3-phosphate + Sedoheptulose 7-phosphate ⇌ D-Erythrose 4-phosphate + D-Fructose 6-phosphate  (cytosol)
   Genes: WP_092702714.1

6. Transketolase, EC 2.2.1.1
   D-Erythrose 4-phosphate + D-Xylulose 5-phosphate ⇌ D-Fructose 6-phosphate + Glyceraldehyde 3-phosphate  (cytosol)
   Genes: WP_092700979.1 or WP_092702308.1

7. Transketolase, EC 2.2.1.1
   Alpha-D-Ribose 5-phosphate + D-Xylulose 5-phosphate ⇌ Glyceraldehyde 3-phosphate + Sedoheptulose 7-phosphate  (cytosol)
   Genes: WP_092700979.1 or WP_092702308.1

8. Phosphogluconate dehydrogenase, EC 1.1.1.44
   6-Phospho-D-gluconate + NADP+ → CO2 + NADPH + D-Ribulose 5-phosphate  (cytosol)
   Genes: WP_092702710.1

9. Ribulose 5-phosphate 3-epimerase, EC 5.1.3.1
   D-Ribulose 5-phosphate ⇌ D-Xylulose 5-phosphate  (cytosol)
   Genes: WP_092701948.1

10. Ribose-5-phosphate isomerase, EC 5.3.1.6
   Alpha-D-Ribose 5-phosphate ⇌ D-Ribulose 5-phosphate  (cytosol)
   Genes: WP_008216830.1

11. Glucose 6 phosphate isomerase, EC 5.3.1.9
   D-Glucose 6-phosphate ⇌ Beta D glucose 6 phosphate  (cytosol)
   Genes: WP_092702712.1

12. Beta-D-Glucose-6-phosphate NADP+ 1-oxoreductase, EC 1.1.1.49
   NADP+ + Beta D glucose 6 phosphate → 6-phospho-D-glucono-1,5-lactone + H+ + NADPH  (cytosol)
   Genes: WP_008215145.1 or WP_092702708.1

Genes: WP_092704589.1, WP_092704587.1, WP_008215145.1, WP_092702708.1, WP_092702712.1, WP_092702710.1, WP_092702704.1, WP_092704585.1, WP_092701948.1, WP_008216830.1, WP_092702714.1, WP_092700979.1, WP_092702308.1

Subsystem: Pentose phosphate pathway